Organism: Actinidia chinensis
Source: MapMan bin assignment (PLAZA 5.0)

Chaperone (3):
Actinidia26322, Actinidia32002, Actinidia38844

MapMan bin: Protein translocation > chloroplast > outer envelope insertion system
Identifier: 23.1.1
Parent bin: Protein translocation > chloroplast
Child terms with annotated genes: Protein translocation > chloroplast > outer envelope insertion system > chaperone (AKR2) (3)
